Organism: Cajanus cajan
Source: PlantRegMap (part 1 of 3)
Method: promoter scan with the factor's binding motif, no further support

Genes with the motif in their promoter (5225):
C.cajan_00004, C.cajan_00022, C.cajan_00028, C.cajan_00029, C.cajan_00043, C.cajan_00044, C.cajan_00047, C.cajan_00051, C.cajan_00060, C.cajan_00061, C.cajan_00063, C.cajan_00069, C.cajan_00073, C.cajan_00079, C.cajan_00084, C.cajan_00089, C.cajan_00107, C.cajan_00108, C.cajan_00113, C.cajan_00118, C.cajan_00144, C.cajan_00151, C.cajan_00154, C.cajan_00155, C.cajan_00161,
C.cajan_00165, C.cajan_00168, C.cajan_00180, C.cajan_00181, C.cajan_00182, C.cajan_00189, C.cajan_00197, C.cajan_00207, C.cajan_00211, C.cajan_00221, C.cajan_00228, C.cajan_00251, C.cajan_00257, C.cajan_00267, C.cajan_00279, C.cajan_00286, C.cajan_00294, C.cajan_00299, C.cajan_00303, C.cajan_00304, C.cajan_00306, C.cajan_00311, C.cajan_00319, C.cajan_00321, C.cajan_00345,
C.cajan_00366, C.cajan_00367, C.cajan_00370, C.cajan_00376, C.cajan_00382, C.cajan_00384, C.cajan_00393, C.cajan_00398, C.cajan_00400, C.cajan_00403, C.cajan_00414, C.cajan_00424, C.cajan_00425, C.cajan_00427, C.cajan_00430, C.cajan_00433, C.cajan_00476, C.cajan_00482, C.cajan_00497, C.cajan_00530, C.cajan_00533, C.cajan_00535, C.cajan_00544, C.cajan_00558, C.cajan_00569,
C.cajan_00571, C.cajan_00576, C.cajan_00596, C.cajan_00605, C.cajan_00606, C.cajan_00617, C.cajan_00619, C.cajan_00622, C.cajan_00624, C.cajan_00629, C.cajan_00632, C.cajan_00640, C.cajan_00644, C.cajan_00661, C.cajan_00677, C.cajan_00684, C.cajan_00685, C.cajan_00688, C.cajan_00692, C.cajan_00693, C.cajan_00695, C.cajan_00700, C.cajan_00703, C.cajan_00723, C.cajan_00732,
C.cajan_00815, C.cajan_00832, C.cajan_00833, C.cajan_00838, C.cajan_00854, C.cajan_00885, C.cajan_00892, C.cajan_00895, C.cajan_00897, C.cajan_00908, C.cajan_00921, C.cajan_00958, C.cajan_00959, C.cajan_00975, C.cajan_00976, C.cajan_00981, C.cajan_00996, C.cajan_00998, C.cajan_01014, C.cajan_01024, C.cajan_01078, C.cajan_01083, C.cajan_01085, C.cajan_01092, C.cajan_01104,
C.cajan_01107, C.cajan_01123, C.cajan_01168, C.cajan_01171, C.cajan_01183, C.cajan_01191, C.cajan_01196, C.cajan_01202, C.cajan_01204, C.cajan_01207, C.cajan_01210, C.cajan_01214, C.cajan_01216, C.cajan_01227, C.cajan_01235, C.cajan_01252, C.cajan_01253, C.cajan_01294, C.cajan_01296, C.cajan_01315, C.cajan_01327, C.cajan_01334, C.cajan_01337, C.cajan_01355, C.cajan_01365,
C.cajan_01368, C.cajan_01372, C.cajan_01378, C.cajan_01397, C.cajan_01400, C.cajan_01401, C.cajan_01432, C.cajan_01433, C.cajan_01440, C.cajan_01442, C.cajan_01449, C.cajan_01453, C.cajan_01455, C.cajan_01462, C.cajan_01465, C.cajan_01474, C.cajan_01475, C.cajan_01484, C.cajan_01490, C.cajan_01505, C.cajan_01515, C.cajan_01516, C.cajan_01518, C.cajan_01521, C.cajan_01531,
C.cajan_01532, C.cajan_01536, C.cajan_01538, C.cajan_01541, C.cajan_01545, C.cajan_01551, C.cajan_01554, C.cajan_01555, C.cajan_01562, C.cajan_01566, C.cajan_01567, C.cajan_01568, C.cajan_01572, C.cajan_01574, C.cajan_01595, C.cajan_01614, C.cajan_01628, C.cajan_01635, C.cajan_01641, C.cajan_01647, C.cajan_01651, C.cajan_01652, C.cajan_01679, C.cajan_01681, C.cajan_01682,
C.cajan_01686, C.cajan_01705, C.cajan_01708, C.cajan_01724, C.cajan_01738, C.cajan_01740, C.cajan_01741, C.cajan_01749, C.cajan_01754, C.cajan_01761, C.cajan_01764, C.cajan_01767, C.cajan_01768, C.cajan_01769, C.cajan_01779, C.cajan_01792, C.cajan_01814, C.cajan_01816, C.cajan_01817, C.cajan_01829, C.cajan_01835, C.cajan_01845, C.cajan_01859, C.cajan_01874, C.cajan_01875,
C.cajan_01876, C.cajan_01877, C.cajan_01878, C.cajan_01887, C.cajan_01891, C.cajan_01892, C.cajan_01914, C.cajan_01915, C.cajan_01926, C.cajan_01929, C.cajan_01930, C.cajan_01931, C.cajan_01933, C.cajan_01934, C.cajan_01943, C.cajan_01944, C.cajan_01951, C.cajan_01984, C.cajan_01989, C.cajan_01996, C.cajan_02010, C.cajan_02015, C.cajan_02029, C.cajan_02046, C.cajan_02058,
C.cajan_02080, C.cajan_02123, C.cajan_02149, C.cajan_02162, C.cajan_02187, C.cajan_02189, C.cajan_02197, C.cajan_02222, C.cajan_02229, C.cajan_02233, C.cajan_02238, C.cajan_02249, C.cajan_02251, C.cajan_02257, C.cajan_02258, C.cajan_02288, C.cajan_02289, C.cajan_02318, C.cajan_02332, C.cajan_02346, C.cajan_02378, C.cajan_02392, C.cajan_02394, C.cajan_02409, C.cajan_02419,
C.cajan_02431, C.cajan_02435, C.cajan_02441, C.cajan_02444, C.cajan_02450, C.cajan_02454, C.cajan_02467, C.cajan_02472, C.cajan_02479, C.cajan_02484, C.cajan_02489, C.cajan_02493, C.cajan_02501, C.cajan_02504, C.cajan_02520, C.cajan_02525, C.cajan_02528, C.cajan_02530, C.cajan_02537, C.cajan_02541, C.cajan_02548, C.cajan_02550, C.cajan_02554, C.cajan_02567, C.cajan_02582,
C.cajan_02588, C.cajan_02593, C.cajan_02610, C.cajan_02613, C.cajan_02614, C.cajan_02616, C.cajan_02628, C.cajan_02629, C.cajan_02640, C.cajan_02641, C.cajan_02643, C.cajan_02650, C.cajan_02657, C.cajan_02670, C.cajan_02672, C.cajan_02678, C.cajan_02686, C.cajan_02693, C.cajan_02697, C.cajan_02702, C.cajan_02703, C.cajan_02709, C.cajan_02711, C.cajan_02723, C.cajan_02736,
C.cajan_02737, C.cajan_02740, C.cajan_02744, C.cajan_02758, C.cajan_02769, C.cajan_02770, C.cajan_02779, C.cajan_02786, C.cajan_02800, C.cajan_02807, C.cajan_02815, C.cajan_02820, C.cajan_02821, C.cajan_02828, C.cajan_02829, C.cajan_02831, C.cajan_02851, C.cajan_02855, C.cajan_02863, C.cajan_02864, C.cajan_02880, C.cajan_02883, C.cajan_02891, C.cajan_02892, C.cajan_02898,
C.cajan_02902, C.cajan_02919, C.cajan_02921, C.cajan_02935, C.cajan_02936, C.cajan_02938, C.cajan_02959, C.cajan_02960, C.cajan_03018, C.cajan_03033, C.cajan_03043, C.cajan_03063, C.cajan_03074, C.cajan_03091, C.cajan_03100, C.cajan_03113, C.cajan_03127, C.cajan_03137, C.cajan_03139, C.cajan_03154, C.cajan_03157, C.cajan_03159, C.cajan_03185, C.cajan_03205, C.cajan_03207,
C.cajan_03228, C.cajan_03236, C.cajan_03245, C.cajan_03249, C.cajan_03252, C.cajan_03258, C.cajan_03271, C.cajan_03273, C.cajan_03274, C.cajan_03287, C.cajan_03298, C.cajan_03311, C.cajan_03314, C.cajan_03318, C.cajan_03325, C.cajan_03329, C.cajan_03334, C.cajan_03346, C.cajan_03352, C.cajan_03359, C.cajan_03371, C.cajan_03380, C.cajan_03386, C.cajan_03388, C.cajan_03389,
C.cajan_03391, C.cajan_03396, C.cajan_03398, C.cajan_03399, C.cajan_03401, C.cajan_03437, C.cajan_03458, C.cajan_03477, C.cajan_03489, C.cajan_03490, C.cajan_03499, C.cajan_03501, C.cajan_03505, C.cajan_03512, C.cajan_03519, C.cajan_03523, C.cajan_03532, C.cajan_03536, C.cajan_03548, C.cajan_03554, C.cajan_03571, C.cajan_03586, C.cajan_03612, C.cajan_03621, C.cajan_03626,
C.cajan_03629, C.cajan_03639, C.cajan_03640, C.cajan_03644, C.cajan_03652, C.cajan_03655, C.cajan_03668, C.cajan_03687, C.cajan_03692, C.cajan_03695, C.cajan_03704, C.cajan_03705, C.cajan_03713, C.cajan_03714, C.cajan_03717, C.cajan_03730, C.cajan_03744, C.cajan_03748, C.cajan_03749, C.cajan_03769, C.cajan_03795, C.cajan_03804, C.cajan_03816, C.cajan_03826, C.cajan_03837,
C.cajan_03848, C.cajan_03851, C.cajan_03873, C.cajan_03884, C.cajan_03912, C.cajan_03916, C.cajan_03930, C.cajan_03937, C.cajan_03942, C.cajan_03946, C.cajan_03948, C.cajan_03956, C.cajan_03958, C.cajan_03982, C.cajan_03994, C.cajan_03995, C.cajan_03999, C.cajan_04027, C.cajan_04029, C.cajan_04032, C.cajan_04043, C.cajan_04046, C.cajan_04047, C.cajan_04048, C.cajan_04065,
C.cajan_04070, C.cajan_04072, C.cajan_04100, C.cajan_04102, C.cajan_04116, C.cajan_04127, C.cajan_04131, C.cajan_04157, C.cajan_04158, C.cajan_04170, C.cajan_04175, C.cajan_04179, C.cajan_04200, C.cajan_04201, C.cajan_04203, C.cajan_04206, C.cajan_04208, C.cajan_04229, C.cajan_04230, C.cajan_04232, C.cajan_04238, C.cajan_04243, C.cajan_04245, C.cajan_04250, C.cajan_04253,
C.cajan_04256, C.cajan_04257, C.cajan_04265, C.cajan_04269, C.cajan_04271, C.cajan_04274, C.cajan_04287, C.cajan_04304, C.cajan_04312, C.cajan_04334, C.cajan_04338, C.cajan_04340, C.cajan_04344, C.cajan_04350, C.cajan_04361, C.cajan_04374, C.cajan_04382, C.cajan_04386, C.cajan_04389, C.cajan_04393, C.cajan_04421, C.cajan_04430, C.cajan_04436, C.cajan_04449, C.cajan_04472,
C.cajan_04487, C.cajan_04491, C.cajan_04497, C.cajan_04508, C.cajan_04510, C.cajan_04514, C.cajan_04516, C.cajan_04526, C.cajan_04537, C.cajan_04548, C.cajan_04560, C.cajan_04584, C.cajan_04586, C.cajan_04588, C.cajan_04599, C.cajan_04600, C.cajan_04603, C.cajan_04617, C.cajan_04625, C.cajan_04626, C.cajan_04642, C.cajan_04650, C.cajan_04658, C.cajan_04673, C.cajan_04675,
C.cajan_04682, C.cajan_04687, C.cajan_04706, C.cajan_04711, C.cajan_04721, C.cajan_04727, C.cajan_04751, C.cajan_04758, C.cajan_04782, C.cajan_04783, C.cajan_04787, C.cajan_04790, C.cajan_04809, C.cajan_04821, C.cajan_04826, C.cajan_04833, C.cajan_04842, C.cajan_04847, C.cajan_04856, C.cajan_04859, C.cajan_04866, C.cajan_04867, C.cajan_04877, C.cajan_04880, C.cajan_04893,
C.cajan_04894, C.cajan_04908, C.cajan_04929, C.cajan_04934, C.cajan_04936, C.cajan_04946, C.cajan_04949, C.cajan_04959, C.cajan_04968, C.cajan_04973, C.cajan_04977, C.cajan_04980, C.cajan_04987, C.cajan_04999, C.cajan_05013, C.cajan_05022, C.cajan_05039, C.cajan_05040, C.cajan_05046, C.cajan_05052, C.cajan_05057, C.cajan_05058, C.cajan_05061, C.cajan_05069, C.cajan_05071,
C.cajan_05085, C.cajan_05095, C.cajan_05096, C.cajan_05098, C.cajan_05106, C.cajan_05115, C.cajan_05118, C.cajan_05123, C.cajan_05134, C.cajan_05144, C.cajan_05162, C.cajan_05169, C.cajan_05184, C.cajan_05188, C.cajan_05208, C.cajan_05220, C.cajan_05225, C.cajan_05240, C.cajan_05245, C.cajan_05249, C.cajan_05256, C.cajan_05315, C.cajan_05316, C.cajan_05318, C.cajan_05319,
C.cajan_05320, C.cajan_05321, C.cajan_05359, C.cajan_05366, C.cajan_05382, C.cajan_05399, C.cajan_05403, C.cajan_05410, C.cajan_05432, C.cajan_05433, C.cajan_05439, C.cajan_05463, C.cajan_05464, C.cajan_05467, C.cajan_05478, C.cajan_05484, C.cajan_05494, C.cajan_05497, C.cajan_05505, C.cajan_05522, C.cajan_05531, C.cajan_05545, C.cajan_05547, C.cajan_05548, C.cajan_05563,
C.cajan_05565, C.cajan_05569, C.cajan_05579, C.cajan_05582, C.cajan_05583, C.cajan_05585, C.cajan_05615, C.cajan_05621, C.cajan_05627, C.cajan_05630, C.cajan_05631, C.cajan_05634, C.cajan_05635, C.cajan_05636, C.cajan_05639, C.cajan_05652, C.cajan_05655, C.cajan_05660, C.cajan_05668, C.cajan_05679, C.cajan_05680, C.cajan_05696, C.cajan_05700, C.cajan_05719, C.cajan_05722,
C.cajan_05723, C.cajan_05729, C.cajan_05741, C.cajan_05742, C.cajan_05782, C.cajan_05792, C.cajan_05793, C.cajan_05812, C.cajan_05841, C.cajan_05844, C.cajan_05845, C.cajan_05848, C.cajan_05853, C.cajan_05866, C.cajan_05871, C.cajan_05872, C.cajan_05883, C.cajan_05897, C.cajan_05912, C.cajan_05917, C.cajan_05920, C.cajan_05938, C.cajan_05941, C.cajan_05942, C.cajan_05943,
C.cajan_05945, C.cajan_05950, C.cajan_05954, C.cajan_05957, C.cajan_05960, C.cajan_05977, C.cajan_05990, C.cajan_06001, C.cajan_06017, C.cajan_06023, C.cajan_06040, C.cajan_06069, C.cajan_06077, C.cajan_06082, C.cajan_06096, C.cajan_06115, C.cajan_06127, C.cajan_06131, C.cajan_06142, C.cajan_06159, C.cajan_06161, C.cajan_06172, C.cajan_06177, C.cajan_06243, C.cajan_06251,
C.cajan_06260, C.cajan_06267, C.cajan_06275, C.cajan_06281, C.cajan_06285, C.cajan_06303, C.cajan_06308, C.cajan_06322, C.cajan_06325, C.cajan_06335, C.cajan_06338, C.cajan_06359, C.cajan_06378, C.cajan_06421, C.cajan_06422, C.cajan_06430, C.cajan_06436, C.cajan_06445, C.cajan_06453, C.cajan_06465, C.cajan_06471, C.cajan_06472, C.cajan_06482, C.cajan_06513, C.cajan_06516,
C.cajan_06555, C.cajan_06568, C.cajan_06574, C.cajan_06592, C.cajan_06598, C.cajan_06599, C.cajan_06606, C.cajan_06608, C.cajan_06625, C.cajan_06635, C.cajan_06637, C.cajan_06642, C.cajan_06651, C.cajan_06652, C.cajan_06658, C.cajan_06662, C.cajan_06683, C.cajan_06685, C.cajan_06686, C.cajan_06695, C.cajan_06699, C.cajan_06709, C.cajan_06718, C.cajan_06721, C.cajan_06725,
C.cajan_06733, C.cajan_06734, C.cajan_06738, C.cajan_06739, C.cajan_06763, C.cajan_06773, C.cajan_06788, C.cajan_06793, C.cajan_06800, C.cajan_06801, C.cajan_06807, C.cajan_06831, C.cajan_06832, C.cajan_06840, C.cajan_06847, C.cajan_06848, C.cajan_06850, C.cajan_06858, C.cajan_06867, C.cajan_06881, C.cajan_06895, C.cajan_06903, C.cajan_06904, C.cajan_06905, C.cajan_06924,
C.cajan_06932, C.cajan_06937, C.cajan_06949, C.cajan_06953, C.cajan_06959, C.cajan_06964, C.cajan_06972, C.cajan_06985, C.cajan_06993, C.cajan_06994, C.cajan_06996, C.cajan_06998, C.cajan_06999, C.cajan_07004, C.cajan_07005, C.cajan_07016, C.cajan_07020, C.cajan_07027, C.cajan_07034, C.cajan_07043, C.cajan_07060, C.cajan_07062, C.cajan_07063, C.cajan_07065, C.cajan_07066,
C.cajan_07092, C.cajan_07093, C.cajan_07099, C.cajan_07121, C.cajan_07135, C.cajan_07151, C.cajan_07155, C.cajan_07165, C.cajan_07174, C.cajan_07184, C.cajan_07188, C.cajan_07194, C.cajan_07203, C.cajan_07209, C.cajan_07210, C.cajan_07220, C.cajan_07235, C.cajan_07237, C.cajan_07238, C.cajan_07239, C.cajan_07257, C.cajan_07272, C.cajan_07278, C.cajan_07283, C.cajan_07298,
C.cajan_07301, C.cajan_07305, C.cajan_07309, C.cajan_07315, C.cajan_07326, C.cajan_07328, C.cajan_07332, C.cajan_07344, C.cajan_07345, C.cajan_07363, C.cajan_07369, C.cajan_07379, C.cajan_07382, C.cajan_07384, C.cajan_07385, C.cajan_07386, C.cajan_07387, C.cajan_07390, C.cajan_07391, C.cajan_07393, C.cajan_07409, C.cajan_07415, C.cajan_07445, C.cajan_07456, C.cajan_07461,
C.cajan_07465, C.cajan_07467, C.cajan_07468, C.cajan_07480, C.cajan_07482, C.cajan_07483, C.cajan_07486, C.cajan_07492, C.cajan_07510, C.cajan_07527, C.cajan_07529, C.cajan_07532, C.cajan_07533, C.cajan_07536, C.cajan_07539, C.cajan_07548, C.cajan_07551, C.cajan_07552, C.cajan_07558, C.cajan_07574, C.cajan_07593, C.cajan_07595, C.cajan_07603, C.cajan_07606, C.cajan_07613,
C.cajan_07634, C.cajan_07646, C.cajan_07649, C.cajan_07661, C.cajan_07667, C.cajan_07668, C.cajan_07673, C.cajan_07675, C.cajan_07695, C.cajan_07696, C.cajan_07701, C.cajan_07719, C.cajan_07745, C.cajan_07760, C.cajan_07767, C.cajan_07785, C.cajan_07788, C.cajan_07791, C.cajan_07794, C.cajan_07795, C.cajan_07798, C.cajan_07800, C.cajan_07807, C.cajan_07810, C.cajan_07813,
C.cajan_07815, C.cajan_07816, C.cajan_07817, C.cajan_07819, C.cajan_07827, C.cajan_07838, C.cajan_07844, C.cajan_07847, C.cajan_07868, C.cajan_07880, C.cajan_07896, C.cajan_07898, C.cajan_07899, C.cajan_07901, C.cajan_07916, C.cajan_07920, C.cajan_07924, C.cajan_07930, C.cajan_07931, C.cajan_07939, C.cajan_07940, C.cajan_07941, C.cajan_07946, C.cajan_07949, C.cajan_07951,
C.cajan_07954, C.cajan_07955, C.cajan_07963, C.cajan_07964, C.cajan_07977, C.cajan_07984, C.cajan_08008, C.cajan_08009, C.cajan_08028, C.cajan_08033, C.cajan_08044, C.cajan_08048, C.cajan_08072, C.cajan_08086, C.cajan_08105, C.cajan_08120, C.cajan_08121, C.cajan_08152, C.cajan_08154, C.cajan_08159, C.cajan_08160, C.cajan_08163, C.cajan_08170, C.cajan_08174, C.cajan_08176,
C.cajan_08183, C.cajan_08186, C.cajan_08195, C.cajan_08203, C.cajan_08207, C.cajan_08210, C.cajan_08225, C.cajan_08228, C.cajan_08248, C.cajan_08261, C.cajan_08264, C.cajan_08278, C.cajan_08287, C.cajan_08292, C.cajan_08296, C.cajan_08303, C.cajan_08309, C.cajan_08312, C.cajan_08319, C.cajan_08321, C.cajan_08330, C.cajan_08331, C.cajan_08342, C.cajan_08366, C.cajan_08367,
C.cajan_08369, C.cajan_08370, C.cajan_08375, C.cajan_08378, C.cajan_08380, C.cajan_08386, C.cajan_08389, C.cajan_08422, C.cajan_08431, C.cajan_08443, C.cajan_08444, C.cajan_08447, C.cajan_08452, C.cajan_08459, C.cajan_08472, C.cajan_08476, C.cajan_08478, C.cajan_08490, C.cajan_08510, C.cajan_08515, C.cajan_08516, C.cajan_08519, C.cajan_08524, C.cajan_08551, C.cajan_08564,
C.cajan_08568, C.cajan_08579, C.cajan_08584, C.cajan_08590, C.cajan_08598, C.cajan_08617, C.cajan_08619, C.cajan_08631, C.cajan_08636, C.cajan_08646, C.cajan_08656, C.cajan_08691, C.cajan_08692, C.cajan_08699, C.cajan_08704, C.cajan_08710, C.cajan_08712, C.cajan_08713, C.cajan_08731, C.cajan_08732, C.cajan_08739, C.cajan_08749, C.cajan_08751, C.cajan_08753, C.cajan_08755,
C.cajan_08789, C.cajan_08798, C.cajan_08803, C.cajan_08816, C.cajan_08818, C.cajan_08842, C.cajan_08851, C.cajan_08872, C.cajan_08874, C.cajan_08875, C.cajan_08876, C.cajan_08892, C.cajan_08899, C.cajan_08910, C.cajan_08928, C.cajan_08946, C.cajan_08950, C.cajan_08951, C.cajan_08973, C.cajan_08976, C.cajan_09012, C.cajan_09019, C.cajan_09022, C.cajan_09031, C.cajan_09044,
C.cajan_09047, C.cajan_09057, C.cajan_09058, C.cajan_09061, C.cajan_09069, C.cajan_09080, C.cajan_09082, C.cajan_09084, C.cajan_09090, C.cajan_09095, C.cajan_09105, C.cajan_09151, C.cajan_09152, C.cajan_09178, C.cajan_09193, C.cajan_09203, C.cajan_09221, C.cajan_09228, C.cajan_09230, C.cajan_09251, C.cajan_09259, C.cajan_09278, C.cajan_09281, C.cajan_09286, C.cajan_09295,
C.cajan_09308, C.cajan_09318, C.cajan_09325, C.cajan_09327, C.cajan_09333, C.cajan_09336, C.cajan_09346, C.cajan_09351, C.cajan_09370, C.cajan_09372, C.cajan_09382, C.cajan_09387, C.cajan_09392, C.cajan_09398, C.cajan_09408, C.cajan_09421, C.cajan_09433, C.cajan_09434, C.cajan_09446, C.cajan_09447, C.cajan_09450, C.cajan_09455, C.cajan_09463, C.cajan_09470, C.cajan_09481,
C.cajan_09489, C.cajan_09493, C.cajan_09496, C.cajan_09503, C.cajan_09506, C.cajan_09510, C.cajan_09514, C.cajan_09521, C.cajan_09539, C.cajan_09544, C.cajan_09546, C.cajan_09547, C.cajan_09551, C.cajan_09568, C.cajan_09571, C.cajan_09573, C.cajan_09574, C.cajan_09576, C.cajan_09577, C.cajan_09583, C.cajan_09584, C.cajan_09618, C.cajan_09622, C.cajan_09628, C.cajan_09630,
C.cajan_09636, C.cajan_09652, C.cajan_09655, C.cajan_09669, C.cajan_09684, C.cajan_09686, C.cajan_09689, C.cajan_09698, C.cajan_09702, C.cajan_09720, C.cajan_09725, C.cajan_09726, C.cajan_09728, C.cajan_09738, C.cajan_09746, C.cajan_09749, C.cajan_09753, C.cajan_09762, C.cajan_09767, C.cajan_09771, C.cajan_09773, C.cajan_09776, C.cajan_09786, C.cajan_09787, C.cajan_09789,
C.cajan_09793, C.cajan_09796, C.cajan_09803, C.cajan_09810, C.cajan_09827, C.cajan_09831, C.cajan_09843, C.cajan_09845, C.cajan_09853, C.cajan_09858, C.cajan_09869, C.cajan_09877, C.cajan_09878, C.cajan_09898, C.cajan_09899, C.cajan_09905, C.cajan_09907, C.cajan_09908, C.cajan_09909, C.cajan_09910, C.cajan_09916, C.cajan_09917, C.cajan_09928, C.cajan_09931, C.cajan_09964,
C.cajan_09966, C.cajan_09968, C.cajan_09990, C.cajan_09994, C.cajan_10006, C.cajan_10009, C.cajan_10026, C.cajan_10033, C.cajan_10043, C.cajan_10044, C.cajan_10065, C.cajan_10067, C.cajan_10071, C.cajan_10075, C.cajan_10079, C.cajan_10095, C.cajan_10099, C.cajan_10100, C.cajan_10116, C.cajan_10120, C.cajan_10132, C.cajan_10135, C.cajan_10146, C.cajan_10156, C.cajan_10159,
C.cajan_10163, C.cajan_10172, C.cajan_10181, C.cajan_10184, C.cajan_10189, C.cajan_10191, C.cajan_10199, C.cajan_10201, C.cajan_10216, C.cajan_10222, C.cajan_10224, C.cajan_10227, C.cajan_10242, C.cajan_10248, C.cajan_10260, C.cajan_10271, C.cajan_10303, C.cajan_10307, C.cajan_10312, C.cajan_10320, C.cajan_10345, C.cajan_10348, C.cajan_10369, C.cajan_10370, C.cajan_10409,
C.cajan_10427, C.cajan_10449, C.cajan_10464, C.cajan_10466, C.cajan_10480, C.cajan_10493, C.cajan_10525, C.cajan_10538, C.cajan_10554, C.cajan_10556, C.cajan_10562, C.cajan_10582, C.cajan_10586, C.cajan_10587, C.cajan_10594, C.cajan_10596, C.cajan_10604, C.cajan_10605, C.cajan_10627, C.cajan_10633, C.cajan_10641, C.cajan_10644, C.cajan_10647, C.cajan_10661, C.cajan_10665,
C.cajan_10669, C.cajan_10672, C.cajan_10674, C.cajan_10676, C.cajan_10680, C.cajan_10681, C.cajan_10682, C.cajan_10685, C.cajan_10690, C.cajan_10700, C.cajan_10703, C.cajan_10710, C.cajan_10713, C.cajan_10722, C.cajan_10730, C.cajan_10733, C.cajan_10740, C.cajan_10756, C.cajan_10764, C.cajan_10772, C.cajan_10781, C.cajan_10792, C.cajan_10799, C.cajan_10803, C.cajan_10806,
C.cajan_10807, C.cajan_10809, C.cajan_10810, C.cajan_10813, C.cajan_10821, C.cajan_10822, C.cajan_10829, C.cajan_10830, C.cajan_10831, C.cajan_10833, C.cajan_10835, C.cajan_10837, C.cajan_10838, C.cajan_10843, C.cajan_10853, C.cajan_10855, C.cajan_10856, C.cajan_10867, C.cajan_10868, C.cajan_10877, C.cajan_10887, C.cajan_10898, C.cajan_10906, C.cajan_10927, C.cajan_10941,
C.cajan_10946, C.cajan_10953, C.cajan_10962, C.cajan_10963, C.cajan_10975, C.cajan_10984, C.cajan_10994, C.cajan_11021, C.cajan_11026, C.cajan_11031, C.cajan_11032, C.cajan_11039, C.cajan_11040, C.cajan_11044, C.cajan_11047, C.cajan_11052, C.cajan_11053, C.cajan_11060, C.cajan_11064, C.cajan_11082, C.cajan_11086, C.cajan_11094, C.cajan_11098, C.cajan_11099, C.cajan_11101,
C.cajan_11109, C.cajan_11111, C.cajan_11121, C.cajan_11122, C.cajan_11147, C.cajan_11158, C.cajan_11159, C.cajan_11179, C.cajan_11190, C.cajan_11195, C.cajan_11205, C.cajan_11209, C.cajan_11221, C.cajan_11228, C.cajan_11234, C.cajan_11235, C.cajan_11243, C.cajan_11248, C.cajan_11254, C.cajan_11260, C.cajan_11270, C.cajan_11277, C.cajan_11289, C.cajan_11295, C.cajan_11296,
C.cajan_11300, C.cajan_11302, C.cajan_11304, C.cajan_11321, C.cajan_11329, C.cajan_11331, C.cajan_11335, C.cajan_11338, C.cajan_11368, C.cajan_11372, C.cajan_11373, C.cajan_11376, C.cajan_11398, C.cajan_11399, C.cajan_11405, C.cajan_11414, C.cajan_11415, C.cajan_11422, C.cajan_11442, C.cajan_11446, C.cajan_11452, C.cajan_11456, C.cajan_11485, C.cajan_11499, C.cajan_11502,
C.cajan_11511, C.cajan_11515, C.cajan_11521, C.cajan_11531, C.cajan_11557, C.cajan_11562, C.cajan_11563, C.cajan_11567, C.cajan_11569, C.cajan_11572, C.cajan_11581, C.cajan_11608, C.cajan_11610, C.cajan_11617, C.cajan_11622, C.cajan_11627, C.cajan_11629, C.cajan_11634, C.cajan_11640, C.cajan_11661, C.cajan_11668, C.cajan_11675, C.cajan_11680, C.cajan_11687, C.cajan_11688,
C.cajan_11717, C.cajan_11729, C.cajan_11734, C.cajan_11746, C.cajan_11748, C.cajan_11755, C.cajan_11759, C.cajan_11761, C.cajan_11763, C.cajan_11782, C.cajan_11784, C.cajan_11788, C.cajan_11804, C.cajan_11818, C.cajan_11827, C.cajan_11843, C.cajan_11844, C.cajan_11845, C.cajan_11847, C.cajan_11848, C.cajan_11850, C.cajan_11855, C.cajan_11860, C.cajan_11861, C.cajan_11863,
C.cajan_11867, C.cajan_11878, C.cajan_11882, C.cajan_11901, C.cajan_11914, C.cajan_11921, C.cajan_11933, C.cajan_11941, C.cajan_11947, C.cajan_11950, C.cajan_11952, C.cajan_11953, C.cajan_11955, C.cajan_11961, C.cajan_11968, C.cajan_11969, C.cajan_11970, C.cajan_11972, C.cajan_11978, C.cajan_11979, C.cajan_11985, C.cajan_11989, C.cajan_11998, C.cajan_12020, C.cajan_12022,
C.cajan_12026, C.cajan_12035, C.cajan_12047, C.cajan_12048, C.cajan_12057, C.cajan_12069, C.cajan_12076, C.cajan_12079, C.cajan_12081, C.cajan_12082, C.cajan_12087, C.cajan_12094, C.cajan_12097, C.cajan_12103, C.cajan_12109, C.cajan_12123, C.cajan_12129, C.cajan_12171, C.cajan_12177, C.cajan_12183, C.cajan_12205, C.cajan_12207, C.cajan_12211, C.cajan_12212, C.cajan_12221,
C.cajan_12223, C.cajan_12234, C.cajan_12243, C.cajan_12247, C.cajan_12250, C.cajan_12254, C.cajan_12256, C.cajan_12276, C.cajan_12277, C.cajan_12281, C.cajan_12283, C.cajan_12284, C.cajan_12300, C.cajan_12302, C.cajan_12313, C.cajan_12323, C.cajan_12329, C.cajan_12330, C.cajan_12332, C.cajan_12337, C.cajan_12342, C.cajan_12343, C.cajan_12348, C.cajan_12397, C.cajan_12398,
C.cajan_12400, C.cajan_12407, C.cajan_12426, C.cajan_12429, C.cajan_12438, C.cajan_12440, C.cajan_12444, C.cajan_12460, C.cajan_12470, C.cajan_12481, C.cajan_12485, C.cajan_12493, C.cajan_12500, C.cajan_12505, C.cajan_12506, C.cajan_12510, C.cajan_12511, C.cajan_12515, C.cajan_12520, C.cajan_12528, C.cajan_12532, C.cajan_12546, C.cajan_12559, C.cajan_12565, C.cajan_12572,
C.cajan_12576, C.cajan_12587, C.cajan_12594, C.cajan_12608, C.cajan_12610, C.cajan_12617, C.cajan_12619, C.cajan_12629, C.cajan_12637, C.cajan_12641, C.cajan_12643, C.cajan_12664, C.cajan_12682, C.cajan_12684, C.cajan_12685, C.cajan_12692, C.cajan_12696, C.cajan_12700, C.cajan_12717, C.cajan_12719, C.cajan_12721, C.cajan_12738, C.cajan_12740, C.cajan_12751, C.cajan_12753,
C.cajan_12766, C.cajan_12777, C.cajan_12778, C.cajan_12788, C.cajan_12789, C.cajan_12819, C.cajan_12821, C.cajan_12838, C.cajan_12851, C.cajan_12854, C.cajan_12869, C.cajan_12872, C.cajan_12877, C.cajan_12887, C.cajan_12889, C.cajan_12896, C.cajan_12897, C.cajan_12948, C.cajan_12953, C.cajan_12956, C.cajan_12957, C.cajan_12959, C.cajan_12975, C.cajan_13001, C.cajan_13018,
C.cajan_13023, C.cajan_13026, C.cajan_13033, C.cajan_13037, C.cajan_13038, C.cajan_13040, C.cajan_13052, C.cajan_13062, C.cajan_13064, C.cajan_13069, C.cajan_13099, C.cajan_13101, C.cajan_13103, C.cajan_13105, C.cajan_13108, C.cajan_13113, C.cajan_13119, C.cajan_13123, C.cajan_13126, C.cajan_13129, C.cajan_13139, C.cajan_13145, C.cajan_13146, C.cajan_13157, C.cajan_13160,
C.cajan_13161, C.cajan_13164, C.cajan_13171, C.cajan_13180, C.cajan_13196, C.cajan_13197, C.cajan_13201, C.cajan_13204, C.cajan_13207, C.cajan_13210, C.cajan_13211, C.cajan_13214, C.cajan_13224, C.cajan_13232, C.cajan_13239, C.cajan_13245, C.cajan_13256, C.cajan_13265, C.cajan_13291, C.cajan_13292, C.cajan_13299, C.cajan_13301, C.cajan_13307, C.cajan_13309, C.cajan_13314,
C.cajan_13316, C.cajan_13323, C.cajan_13324, C.cajan_13330, C.cajan_13332, C.cajan_13335, C.cajan_13338, C.cajan_13341, C.cajan_13342, C.cajan_13354, C.cajan_13359, C.cajan_13374, C.cajan_13378, C.cajan_13386, C.cajan_13391, C.cajan_13395, C.cajan_13396, C.cajan_13397, C.cajan_13398, C.cajan_13407, C.cajan_13418, C.cajan_13443, C.cajan_13445, C.cajan_13458, C.cajan_13461,
C.cajan_13471, C.cajan_13474, C.cajan_13478, C.cajan_13484, C.cajan_13499, C.cajan_13508, C.cajan_13512, C.cajan_13522, C.cajan_13526, C.cajan_13529, C.cajan_13550, C.cajan_13552, C.cajan_13553, C.cajan_13557, C.cajan_13558, C.cajan_13559, C.cajan_13571, C.cajan_13574, C.cajan_13578, C.cajan_13585, C.cajan_13590, C.cajan_13598, C.cajan_13603, C.cajan_13613, C.cajan_13614,
C.cajan_13622, C.cajan_13630, C.cajan_13631, C.cajan_13640, C.cajan_13643, C.cajan_13665, C.cajan_13674, C.cajan_13685, C.cajan_13699, C.cajan_13702, C.cajan_13707, C.cajan_13711, C.cajan_13732, C.cajan_13740, C.cajan_13753, C.cajan_13762, C.cajan_13763, C.cajan_13766, C.cajan_13769, C.cajan_13798, C.cajan_13807, C.cajan_13812, C.cajan_13840, C.cajan_13841, C.cajan_13852,
C.cajan_13858, C.cajan_13870, C.cajan_13871, C.cajan_13881, C.cajan_13884, C.cajan_13886, C.cajan_13892, C.cajan_13915, C.cajan_13916, C.cajan_13917, C.cajan_13933, C.cajan_13936, C.cajan_13940, C.cajan_13952, C.cajan_13954, C.cajan_13961, C.cajan_13966, C.cajan_14005, C.cajan_14008, C.cajan_14013, C.cajan_14036, C.cajan_14037, C.cajan_14038, C.cajan_14047, C.cajan_14051

Regulon: C.cajan_25332 targets
